Fatty acid beta-oxidation in Qipengyuania atrilutea

Class: Lipid metabolism. Proteins placed by automatic annotation (unreviewed entries).

Member: 3-hydroxyacyl-CoA dehydrogenase (EC 1.1.1.35). Genes: HUV48_04500 (A0A850H0P2)
  a (3S)-3-hydroxyacyl-CoA + NAD(+) = a 3-oxoacyl-CoA + NADH + H(+) [RHEA:22432]
Other members. Genes: HUV48_08430 (A0A850GZF7)
